Pyrimidine metabolism in Nocardiopsis lucentensis DSM 44048
Subsystem of EMBL GEMs Nocardiopsis lucentensis DSM 44048, a genome-scale metabolic model of Nocardiopsis lucentensis DSM 44048. It holds 3 reactions and 2 genes.
The model file names no subsystems; reactions are grouped by the subsystem or pathway that their identifiers have in BiGG, VMH, KEGG or MetaCyc, so a group may be only a fragment of its pathway.

- CTP + H+ + H2O -> Ammonium + UTP in the cytosol. DCTP deaminase (EC 3.5.4.13), encoded by WP_017600497.1.
- Cytidine + ITP -> CMP + H+ + IDP in the cytosol. ITP:cytidine 5'-phosphotransferase (EC 2.7.1.48), encoded by WP_017597731.1.
- ITP + Uridine -> H+ + IDP + UMP in the cytosol. Uridine kinase (ITP:Uridine) (EC 2.7.1.48), encoded by WP_017597731.1.